# RNA biosynthesis > DNA-dependent RNA polymerase (Pol) complexes > Pol I-V shared regulatory components > subunit 6

Organism: Trifolium pratense
Source: MapMan bin assignment (PLAZA 5.0)

Genes assigned to this bin (1):
- TPR.G3844

Identifier: 15.1.6.4
Parent bin: RNA biosynthesis > DNA-dependent RNA polymerase (Pol) complexes > Pol I-V shared regulatory components
